Regulon: Tp6g40050 targets (part 2 of 2)
Species: Thellungiella parvula
Database: PlantRegMap
Method: promoter scan with the factor's binding motif, no further support

Genes with the motif in their promoter, continued:
Tp3g15460, Tp5g02800, Tp1g01580, Tp5g26500, Tp6g32670, Tp4g04070, Tp1g07380, Tp2g15100, Tp1g18670, Tp4g20910, Tp3g14620, Tp1g38520, Tp5g31710, Tp2g20320, Tp3g09520, Tp1g01880, Tp4g19170, Tp7g31400, Tp3g10470, Tp4g17190, Tp5g02950, Tp4g20310, Tp1g32340, Tp5g32490, Tp7g31930,
Tp6g28100, Tp5g26150, Tp1g22080, Tp3g14760, Tp5g18460, Tp7g21010, Tp1g18020, Tp2g09370, Tp6g31630, Tp7g21730, Tp5g13290, Tp3g08820, Tp7g19280, Tp4g02850, Tp6g07060, Tp7g18410, Tp2g05470, Tp6g07370, Tp5g27090, Tp3g02120, Tp3g09490, Tp1g40520, Tp6g37930, Tp3g09630, Tp6g30950,
Tp5g29290, Tp3g33540, Tp7g16380, Tp3g00720, Tp1g38920, Tp1g20780, Tp6g11820, Tp5g06970, Tp4g22070, Tp7g18720, Tp1g13300, Tp6g33550, Tp1g33900, Tp5g21960, Tp1g36320, Tp2g27550, Tp3g19380, Tp4g11330, Tp4g26180, Tp2g02860, Tp7g24710, Tp3g00820, Tp3g21920, Tp1g21950, Tp7g13020,
Tp1g13710, Tp1g08920, Tp7g01230, Tp1g10410, Tp4g27210, Tp3g06580, Tp6g35320, Tp4g10860, Tp7g31160, Tp5g28090, Tp3g09470, Tp4g26230, Tp2g15960, Tp6g34180, Tp1g17960, Tp7g03680, Tp6g11850, Tp1g20510, Tp3g02860, Tp2g01180, Tp2g24710, Tp6g18320, Tp7g18770, Tp6g15320, Tp2g12650,
Tp2g04970, Tp7g00580, Tp7g24040, Tp5g03020, Tp4g16220, Tp1g09340, Tp5g07380, Tp7g19700, Tp1g10720, Tp2g05330, Tp1g37890, Tp3g15390, Tp3g00330, Tp7g37390, Tp2g11870, Tp6g16350, Tp1g19320, Tp7g33550, Tp5g26510, Tp5g28800, Tp4g19430, Tp2g09920, Tp4g25610, Tp3g22320, Tp1g23350,
Tp3g00100, Tp1g04440, Tp6g36350, Tp2g19250, Tp6g31290, Tp6g01140, Tp6g36740, Tp4g13800, Tp1g26980, Tp1g38530, Tp1g29750, Tp6g19880, Tp1g37110, Tp2g23390, Tp6g37820, Tp4g22240, Tp6g34450, Tp2g30180, Tp7g22900, Tp4g04690, Tp5g09070, Tp6g03280, Tp3g06810, Tp6g13830, Tp4g29510,
Tp5g10350, Tp7g32750, Tp1g26800, Tp6g17120, Tp3g32380, Tp6g09920, Tp3g23840, Tp5g00470, Tp7g35120, Tp5g14670, Tp6g40440, Tp7g16460, Tp6g30860, Tp3g07590, Tp1g33630, Tp1g04610, Tp1g17240, Tp6g25720, Tp1g23590, Tp2g14080, Tp3g15590, Tp4g18550, Tp1g17870, Tp5g04370, Tp4g06210,
Tp4g15510, Tp1g26250, Tp7g00030, Tp1g22270, Tp6g35020, Tp4g28310, Tp5g23190, Tp6g38110, Tp2g04920, Tp1g40660, Tp2g27000, Tp7g03210, Tp3g12420, Tp7g01130, Tp3g06010, Tp6g17760, Tp1g28170, Tp1g11280, Tp6g14370, Tp6g38990, Tp6g32920, Tp2g18850, Tp1g19140, Tp7g06520, Tp2g23710,
Tp6g28870, Tp1g15710, Tp4g00960, Tp5g33620, Tp6g00650, Tp6g37590, Tp3g20900, Tp6g29880, Tp7g35110, Tp2g01230, Tp7g22930, Tp5g15220, Tp1g36070, Tp1g18940, Tp5g33370, Tp4g05010, Tp1g19460, Tp6g34910, Tp4g29900, Tp1g13160, Tp7g35180, Tp7g20410, Tp1g27790, Tp3g07630, Tp4g23810,
Tp6g01060, Tp5g02710, Tp7g11880, Tp5g03490, Tp1g35200, Tp4g17410, Tp7g01120, Tp5g07080, Tp1g22170, Tp4g11990, Tp5g19870, Tp7g16120, Tp3g27730, Tp7g30480, Tp6g37890, Tp6g14420, Tp7g01740, Tp7g27710, Tp2g15550, Tp5g24450, Tp5g05810, Tp1g40580, Tp6g14670, Tp1g17820, Tp6g33490,
Tp3g33770, Tp4g02190, Tp4g29670, Tp2g28280, Tp4g17590, Tp1g41700, Tp3g06800, Tp7g18750, Tp6g25300, Tp1g15520, Tp6g38660, Tp6g09240, Tp5g30230, Tp6g01410, Tp2g30050, Tp5g03780, Tp7g25400, Tp2g03510, Tp6g36690, Tp1g11880, Tp4g13650, Tp6g35450, Tp5g16650, Tp6g26490, Tp7g36560,
Tp1g27620, Tp4g15710, Tp7g17810, Tp7g34320, Tp6g06650, Tp6g18240, Tp7g14890, Tp3g17580, Tp6g16740, Tp1g14860, Tp1g28010, Tp3g22130, Tp5g07070, Tp3g08110, Tp2g16060, Tp5g04340, Tp3g13860, Tp7g22150, Tp5g07060, Tp4g23960, Tp4g14080, Tp3g00210, Tp1g15860, Tp6g31740, Tp7g20390,
Tp7g02430, Tp6g19720, Tp7g00230, Tp3g07740, Tp7g37300, Tp2g20210, Tp2g00790, Tp4g02410, Tp6g21170, Tp2g12740, Tp4g20940, Tp7g27020, Tp5g28540, Tp1g40960, Tp2g27350, Tp7g22220, Tp5g22850, Tp2g17440, Tp5g31510, Tp5g21210, Tp5g08720, Tp1g17470, Tp2g26440, Tp1g08240, Tp7g28460,
Tp5g19380, Tp7g28080, Tp7g27390, Tp3g20760, Tp5g23000, Tp1g34360, Tp1g21640, Tp3g31090, Tp3g17590, Tp6g16260, Tp6g02400, Tp4g12580, Tp2g17720, Tp5g17440, Tp7g32120, Tp6g15000, Tp2g26320, Tp7g30860, Tp6g13010, Tp4g27520, Tp1g05440, Tp6g25860, Tp3g18380, Tp6g20700, Tp6g30670,
Tp3g32930, Tp3g31600, Tp6g28890, Tp7g01060, Tp4g09300, Tp5g12720, Tp6g21000, Tp6g39460, Tp2g19130, Tp1g23910, Tp6g38330, Tp3g05940, Tp4g15440, Tp2g15220, Tp2g29900, Tp3g28570, Tp1g02760, Tp1g04790, Tp6g13350, Tp6g24900, Tp1g29380, Tp3g11720, Tp6g39700, Tp2g13590, Tp1g20370,
Tp6g28070, Tp6g33590, Tp1g04470, Tp5g02780, Tp2g23730, Tp6g40870, Tp5g08100, Tp2g01820, Tp4g24630, Tp5g11490, Tp4g01500, Tp3g02160, Tp5g09110, Tp1g12890, Tp7g28120, Tp3g27540, Tp3g08620, Tp6g18740, Tp5g03330, Tp2g16880, Tp5g06660, Tp3g13790, Tp7g15320, Tp1g09050, Tp6g25140,
Tp6g23750, Tp6g41050, Tp6g40200, Tp1g02640, Tp5g27300, Tp2g11190, Tp6g37980, Tp5g06590, Tp3g04390, Tp3g08260, Tp3g23330, Tp5g30760, Tp6g20490, Tp4g15830, Tp3g33410, Tp5g28950, Tp7g12120, Tp5g33140, Tp3g03150, Tp4g20300, Tp4g05180, Tp6g06760, Tp7g04300, Tp7g07700, Tp3g05210,
Tp6g26520, Tp5g01110, Tp5g03800, Tp1g10950, Tp7g08470, Tp6g34730, Tp2g03740, Tp1g26180, Tp6g29480, Tp5g28080, Tp4g25300, Tp6g34840, Tp7g37030, Tp7g22010, Tp5g35000, Tp1g27510, Tp5g29360, Tp1g41660, Tp3g04570, Tp6g14270, Tp3g14470, Tp3g04800, Tp1g07620, Tp3g02950, Tp4g15350,
Tp6g23480, Tp4g00140, Tp4g14140, Tp7g37190, Tp3g07200, Tp2g13890, Tp4g06500, Tp3g34110, Tp1g34140, Tp7g29860, Tp5g23170, Tp4g23060, Tp2g10330, Tp2g06650, Tp1g08630, Tp6g22680, Tp7g11890, Tp6g36970, Tp1g01440, Tp1g12560, Tp1g00110, Tp2g00620, Tp1g15060, Tp6g24140, Tp2g11010,
Tp7g26060, Tp4g20350, Tp3g08490, Tp1g06630, Tp1g14160, Tp1g22600, Tp1g29300, Tp7g11290, Tp3g30410, Tp7g19550, Tp6g31700, Tp4g27110, Tp4g00690, Tp2g29410, Tp3g01290, Tp4g28320, Tp3g11380, Tp2g22190, Tp4g01350, Tp7g12080, Tp7g22480, Tp5g16560, Tp5g02720, Tp5g32210, Tp1g14500,
Tp3g17610, Tp4g00860, Tp5g13620, Tp1g38320, Tp2g12430, Tp5g15750, Tp5g20500, Tp2g26430, Tp6g17130, Tp3g18800, Tp2g01020, Tp1g20700, Tp2g09810, Tp1g28050, Tp3g02930, Tp6g40770, Tp6g16880, Tp6g36240, Tp7g26370, Tp1g19660, Tp1g36880, Tp7g18240, Tp4g00120, Tp6g41090, Tp6g39490,
Tp6g38920, Tp4g12250, Tp2g10500, Tp1g41480, Tp6g34170, Tp6g39800, Tp2g15610, Tp2g05690, Tp1g21920, Tp1g14950, Tp3g12600, Tp6g41120, Tp1g28720, Tp6g33210, Tp5g11090, Tp1g05410, Tp3g03890, Tp5g13140, Tp2g18740, Tp5g34220, Tp1g28680, Tp4g22190, Tp5g24560, Tp3g10610, Tp3g32860,
Tp1g16960, Tp2g25350, Tp1g17670, Tp7g13990, Tp6g22600, Tp4g01720, Tp7g10480, Tp5g34410, Tp7g17420, Tp7g15840, Tp1g20640, Tp6g25690, Tp1g18540, Tp6g37870, Tp3g09860, Tp5g06570, Tp2g23130, Tp6g30520, Tp6g16720, Tp5g30860, Tp5g00250, Tp4g10330, Tp2g09580, Tp4g29640, Tp2g15230,
Tp5g07370, Tp5g33380, Tp2g29970, Tp4g16730, Tp1g20480, Tp3g32900, Tp1g08250, Tp5g02530, Tp5g14430, Tp4g12660, Tp2g00510, Tp1g22850, Tp3g19660, Tp5g03890, Tp5g05050, Tp4g18600, Tp6g28190, Tp6g33290, Tp5g00130, Tp2g26920, Tp7g28510, Tp5g07400, Tp7g31060, Tp6g15080, Tp1g10640,
Tp5g17280, Tp5g15430, Tp5g28210, Tp1g04310, Tp1g23700, Tp5g09410, Tp2g01500, Tp1g26230, Tp6g41220, Tp5g16750, Tp1g25780, Tp6g26200, Tp3g19200, Tp2g28130, Tp5g00270, Tp7g25500, Tp1g00600, Tp2g02650, Tp6g30870, Tp1g04800, Tp1g07040, Tp1g00540, Tp1g24690, Tp6g37470, Tp1g08880,
Tp2g17020, Tp3g15110, Tp6g24770, Tp7g11720, Tp1g03890, Tp5g07800, Tp4g20920, Tp6g01940, Tp6g19760, Tp2g10920, Tp3g07140, Tp5g04670, Tp1g33640, Tp3g01590, Tp1g07540, Tp5g07010, Tp1g21430, Tp4g18670, Tp6g33920, Tp5g35440, Tp5g06400, Tp6g23570, Tp5g32580, Tp1g06920, Tp7g27960,
Tp2g30470, Tp3g29720, Tp5g29190, Tp7g30340, Tp4g14330, Tp4g27700, Tp1g05350, Tp1g37320, Tp2g16620, Tp2g07960, Tp2g05970, Tp1g23850, Tp1g41540, Tp6g38500, Tp3g11030, Tp2g28080, Tp7g33710, Tp7g13890, Tp6g34760, Tp1g20200, Tp6g30340, Tp5g24280, Tp4g12990, Tp6g29420, Tp3g07110,
Tp1g18380, Tp1g28400, Tp1g33230, Tp6g11370, Tp6g33560, Tp7g34260, Tp2g07540, Tp6g07010, Tp3g12860, Tp4g22610, Tp7g31080, Tp1g13170, Tp1g06900, Tp6g11640, Tp2g04610, Tp3g12910, Tp5g28320, Tp1g03520, Tp1g16010, Tp1g37330, Tp2g02180, Tp3g21530, Tp5g20610, Tp1g08640, Tp6g12150,
Tp6g02210, Tp1g39300, Tp7g20170, Tp4g17570, Tp1g11300, Tp2g18250, Tp4g25550, Tp4g20510, Tp6g21280, Tp7g01150, Tp6g03680, Tp2g25430, Tp1g37540, Tp7g19670, Tp6g15840, Tp5g05900, Tp7g28990, Tp7g33900, Tp2g12090, Tp5g26740, Tp5g14280, Tp4g14350, Tp4g10820, Tp1g25140, Tp3g33580,
Tp3g03430, Tp3g14730, Tp4g14660, Tp5g17620, Tp1g20840, Tp1g28530, Tp5g12510, Tp1g03030, Tp4g27190, Tp5g02920, Tp1g01160, Tp1g03960, Tp1g19640, Tp4g25010, Tp2g14090, Tp7g20000, Tp3g18250, Tp1g11730, Tp6g34700, Tp3g20330, Tp1g33540, Tp7g05600, Tp4g27780, Tp6g22570, Tp2g29940,
Tp7g25420, Tp2g20150, Tp2g10230, Tp6g12630, Tp3g19400, Tp1g03410, Tp7g32090, Tp4g21410, Tp6g15360, Tp3g14640, Tp7g06270, Tp6g23350, Tp7g35390, Tp7g12030, Tp5g00350, Tp4g04430, Tp7g30520, Tp3g21760, Tp6g19590, Tp6g40690, Tp2g28290, Tp3g16620, Tp5g05970, Tp5g13240, Tp6g22880,
Tp5g08790, Tp3g16420, Tp1g26310, Tp5g07830, Tp3g20610, Tp6g31420, Tp7g21980, Tp2g04130, Tp4g05430, Tp1g38470, Tp1g10800, Tp6g04170, Tp5g12410, Tp5g34930, Tp3g06850, Tp1g15620, Tp5g31850, Tp7g24050, Tp6g18550, Tp1g11930, Tp1g09590, Tp1g05990, Tp7g25410, Tp3g03690, Tp6g09510,
Tp2g16950, Tp1g00960, Tp6g24840, Tp1g40270, Tp7g27410, Tp6g40910, Tp1g20820, Tp7g32440, Tp1g38720, Tp1g16650, Tp5g05400, Tp6g04060, Tp6g19610, Tp1g05570, Tp6g41200, Tp2g02920, Tp4g24810, Tp5g21640, Tp6g21460, Tp2g27850, Tp4g16820, Tp1g12910, Tp7g22310, Tp6g25670, Tp6g17310,
Tp2g23580, Tp2g16590, Tp1g04270, Tp6g29900, Tp3g21200, Tp3g23540, Tp5g20840, Tp3g20080, Tp6g19850, Tp6g34750, Tp6g39300, Tp3g29350, Tp6g23430, Tp6g04940, Tp3g06200, Tp2g06720, Tp4g24080, Tp5g08150, Tp5g26920, Tp1g13770, Tp5g12600, Tp2g19980, Tp2g01510, Tp3g21010, Tp6g23090,
Tp2g12500, Tp2g30610, Tp2g30060, Tp4g21580, Tp4g11970, Tp4g28820, Tp4g00270, Tp4g01440, Tp2g10550, Tp6g26450, Tp6g03560, Tp7g25740, Tp6g35260, Tp7g21960, Tp1g28260, Tp1g00140, Tp5g03840, Tp4g25200, Tp5g08060, Tp2g00010, Tp2g23120, Tp6g13050, Tp4g29590, Tp3g03400, Tp5g27970,
Tp5g16130, Tp4g19200, Tp2g20450, Tp5g32170, Tp1g41310, Tp7g31790, Tp7g15990, Tp7g16060, Tp3g13750, Tp5g00140, Tp7g06610, Tp6g03350, Tp1g14990, Tp2g13700, Tp4g18370, Tp5g30900, Tp5g34560, Tp7g24790, Tp7g15810, Tp7g08260, Tp3g29990, Tp1g26890, Tp1g36200, Tp2g20650, Tp5g05680,
Tp7g37240, Tp2g15810, Tp7g35580, Tp5g19950, Tp1g13560, Tp7g13100, Tp6g23270, Tp6g33120, Tp4g29330, Tp2g20610, Tp1g03150, Tp2g18040, Tp2g28190, Tp2g29430, Tp4g12790, Tp1g00510, Tp7g33410, Tp1g00920, Tp1g29010, Tp3g29440, Tp5g25180, Tp2g25620, Tp1g15630, Tp7g00420, Tp5g06500,
Tp5g26170, Tp5g13410, Tp7g03970, Tp5g12820, Tp4g27970, Tp6g03900, Tp5g29930, Tp1g24700, Tp1g08560, Tp5g12010, Tp7g24960, Tp6g37120, Tp5g33180, Tp2g28270, Tp1g26200, Tp6g24820, Tp6g40760, Tp3g29670, Tp7g15270, Tp5g31460, Tp1g14940, Tp5g26570, Tp1g12720, Tp2g30600, Tp4g15320,
Tp3g26950, Tp3g12090, Tp2g20310, Tp2g07720, Tp5g26850, Tp5g14190, Tp3g30600, Tp6g27280, Tp5g17220, Tp4g26190, Tp7g25020, Tp5g05870, Tp7g20300, Tp6g40100, Tp7g24510, Tp6g26650, Tp1g34160, Tp1g29810, Tp5g23060, Tp6g31060, Tp5g30240, Tp3g27310, Tp6g29280, Tp2g17810, Tp1g14560,
Tp1g34030, Tp4g21550, Tp2g05490, Tp5g13280, Tp2g11640, Tp2g28760, Tp6g14650, Tp1g06650, Tp5g34900, Tp5g01020, Tp1g00380, Tp1g24080, Tp1g15890, Tp6g32080, Tp5g24600, Tp3g16730, Tp5g34480, Tp7g20200, Tp2g15800, Tp6g19900, Tp5g34210, Tp5g03880, Tp5g16970, Tp2g01310, Tp7g00710,
Tp4g13490, Tp7g31440, Tp1g03820, Tp3g01800, Tp1g28070, Tp5g12250, Tp5g05060, Tp1g03330, Tp6g35140, Tp2g03590, Tp2g28420, Tp5g15880, Tp7g21030, Tp1g23660, Tp7g11510, Tp6g15610, Tp2g21050, Tp1g03650, Tp4g12870, Tp6g24590, Tp5g21980, Tp4g17720, Tp5g31420, Tp4g18960, Tp6g16970,
Tp4g00550, Tp7g34440, Tp4g18620, Tp6g26190, Tp4g21340, Tp6g22470, Tp1g22180, Tp7g29110, Tp5g32290, Tp2g18520, Tp4g12530, Tp1g03570, Tp4g25750, Tp7g11240, Tp3g14890, Tp7g31070, Tp3g11550, Tp4g20030, Tp2g21150, Tp4g26070, Tp7g24970, Tp2g24630, Tp6g34550, Tp6g27450, Tp1g39050,
Tp1g14580, Tp3g06930, Tp4g23220, Tp2g26850, Tp7g30650, Tp5g34660, Tp2g27580, Tp2g03350, Tp6g41160, Tp4g00410, Tp2g08530, Tp1g09410, Tp1g23740, Tp7g33670, Tp7g29480, Tp7g36640, Tp4g00990, Tp5g32870, Tp3g02910, Tp2g10890, Tp6g31940, Tp5g30990, Tp1g39310, Tp2g29090, Tp5g31830,
Tp1g22610, Tp6g06300, Tp1g18580, Tp2g12470, Tp6g41210, Tp7g22740, Tp6g25780, Tp6g01890, Tp7g26690, Tp4g24700, Tp5g35940, Tp6g38510, Tp7g25870, Tp6g00610, Tp5g05790, Tp1g23330, Tp7g35570, Tp6g25890, Tp2g11560, Tp1g04840, Tp3g23440, Tp3g13710, Tp1g18640, Tp4g16770, Tp2g09280,
Tp5g24850, Tp2g17200, Tp2g16630, Tp3g17570, Tp1g22680, Tp7g25550, Tp5g27030, Tp5g21310, Tp2g15280, Tp7g22420, Tp5g27940, Tp4g15040, Tp4g05960, Tp1g37580, Tp2g03400, Tp4g25790, Tp2g30700, Tp2g14710, Tp7g14880, Tp5g05670, Tp6g39390, Tp1g04240, Tp2g04320, Tp7g18180, Tp3g07020,
Tp2g24770, Tp7g34760, Tp1g06160, Tp7g31130, Tp1g01200, Tp2g07010, Tp7g26440, Tp5g33670, Tp6g25390, Tp7g15950, Tp2g09960, Tp3g04470, Tp4g20140, Tp1g12610, Tp1g10850, Tp3g20650, Tp3g15960, Tp2g00110, Tp1g06680, Tp3g12160, Tp7g12300, Tp3g33990, Tp1g17830, Tp1g34540, Tp1g08730,
Tp2g09220, Tp7g33010, Tp2g29040, Tp5g22240, Tp6g11830, Tp3g28220, Tp7g28270, Tp3g27460, Tp1g39930, Tp3g20060, Tp5g12040, Tp4g20600, Tp3g32580, Tp6g20990, Tp4g13400, Tp5g33110, Tp2g29500, Tp5g24110, Tp4g26200, Tp1g12380, Tp2g03780, Tp6g21700, Tp5g05650, Tp6g17920, Tp3g02080,
Tp7g25710, Tp6g13540, Tp2g15790, Tp3g13810, Tp7g23540, Tp5g03320, Tp3g10170, Tp1g19900, Tp6g10790, Tp2g17120, Tp3g15900, Tp3g08740, Tp7g23190, Tp7g21100, Tp7g14240, Tp4g05810, Tp1g27340, Tp1g07690, Tp6g13550, Tp2g15680, Tp4g11180, Tp2g08030, Tp1g20990, Tp7g26610, Tp7g37460,
Tp1g00350, Tp3g01770, Tp5g05830, Tp3g01340, Tp2g27300, Tp6g19730, Tp7g21200, Tp4g13970, Tp1g01620, Tp5g05740, Tp3g00930, Tp4g10950, Tp7g37450, Tp3g16310, Tp4g00070, Tp4g08270, Tp3g13080, Tp6g17990, Tp6g16980, Tp2g07620, Tp7g06340, Tp1g11720, Tp7g00140, Tp6g07040, Tp1g36530,
Tp5g02110, Tp1g26320, Tp6g05660, Tp4g05330, Tp5g04250, Tp7g30430, Tp7g27240, Tp4g12470, Tp1g13260, Tp5g20630, Tp1g08000, Tp2g18870, Tp6g35340, Tp7g13310, Tp1g34420, Tp5g26490, Tp4g27850, Tp2g21940, Tp4g14770, Tp5g03080, Tp6g17800, Tp3g15910, Tp1g34700, Tp5g01080, Tp3g30640,
Tp2g08920, Tp5g24140, Tp1g11440, Tp6g39810, Tp7g34390, Tp3g10070, Tp3g07950, Tp6g40490, Tp4g11410, Tp1g25000, Tp6g15100, Tp1g18910, Tp2g16770, Tp7g20810, Tp2g08980, Tp5g23680, Tp1g29740, Tp6g32140, Tp4g01680, Tp2g12200, Tp7g01140, Tp5g23650, Tp7g20980, Tp5g03930, Tp5g32850,
Tp2g09460, Tp4g19840, Tp3g22360, Tp1g15780, Tp6g16800, Tp3g30800, Tp2g19010, Tp3g15510, Tp4g24300, Tp1g25180, Tp3g12480, Tp1g24170, Tp1g20540, Tp6g26020, Tp3g24210, Tp5g34490, Tp5g28790, Tp5g12760, Tp2g08630, Tp4g28420, Tp3g00780, Tp5g24130, Tp6g01500, Tp3g23430, Tp6g24100,
Tp7g21780, Tp4g20560, Tp4g25640, Tp2g15090, Tp6g13380, Tp4g14120, Tp6g25310, Tp2g27610, Tp1g13990, Tp1g04620, Tp3g08310, Tp4g01410, Tp2g27780, Tp6g38300, Tp5g05660, Tp2g25960, Tp7g22050, Tp6g20920, Tp3g07830, Tp4g28580, Tp3g09480, Tp1g01730, Tp6g12640, Tp7g16400, Tp1g38370,
Tp6g24210, Tp3g33470, Tp7g02760, Tp2g16930, Tp5g26960, Tp6g19050, Tp4g19460, Tp1g38100, Tp7g26280, Tp5g05130, Tp6g12700, Tp3g03030, Tp6g24330, Tp5g26280, Tp1g39330, Tp4g25700, Tp1g08180, Tp6g34580, Tp3g20970, Tp2g04790, Tp6g26820, Tp2g01740, Tp6g38240, Tp4g23450, Tp1g19020,
Tp3g02000, Tp7g29410, Tp7g25540, Tp2g06210, Tp6g26920, Tp4g10040, Tp1g21240, Tp1g40650, Tp6g20160, Tp6g11600, Tp7g37510, Tp2g21540, Tp4g10010, Tp1g38700, Tp5g33010, Tp2g26330, Tp7g14550, Tp2g03650, Tp6g04380, Tp1g14490, Tp5g01470, Tp2g20020, Tp3g07570, Tp3g03310, Tp7g15390,
Tp2g23860, Tp7g20640, Tp5g14910, Tp6g05130, Tp6g39070, Tp3g01570, Tp6g17530, Tp6g19560, Tp2g21400, Tp7g33360, Tp5g32630, Tp6g19080, Tp1g23520, Tp5g14130, Tp4g11670, Tp7g18280, Tp5g06380, Tp1g38740, Tp4g10110, Tp2g00930, Tp3g06000, Tp5g03870, Tp3g11670, Tp4g12330, Tp5g24920,
Tp4g26740, Tp1g41190, Tp4g21120, Tp1g19230, Tp2g21070, Tp2g11850, Tp5g28780, Tp6g03980, Tp2g16680, Tp2g22890, Tp5g28920, Tp1g00160, Tp5g12680, Tp4g14690, Tp2g11980, Tp3g19030, Tp1g23780, Tp5g35830, Tp5g18650, Tp7g22560, Tp1g33790, Tp1g10280, Tp6g14560, Tp7g26510, Tp3g01990,
Tp3g09650, Tp5g09980, Tp2g09310, Tp3g11740, Tp1g14530, Tp4g16250, Tp4g20730, Tp6g15500, Tp6g26290, Tp7g22620, Tp7g27870, Tp1g41000, Tp6g19070, Tp1g17920, Tp4g29620, Tp6g15690, Tp2g07710, Tp5g32500, Tp7g06570, Tp6g00070, Tp2g27280, Tp4g26000, Tp6g40260, Tp5g01330, Tp1g03860,
Tp5g22440, Tp7g19500, Tp5g10380, Tp2g25010, Tp4g10680, Tp4g19380, Tp2g10510, Tp3g15840, Tp6g15820, Tp1g37790, Tp1g35580, Tp1g05160, Tp2g21350, Tp5g32010, Tp3g28990, Tp2g02290, Tp3g06600, Tp3g27810, Tp7g12410, Tp6g14930, Tp3g32820, Tp4g29880, Tp2g11340, Tp5g00260, Tp6g01300,
Tp6g32740, Tp6g25620, Tp3g05330, Tp4g26350, Tp2g01190, Tp7g10740, Tp2g12120, Tp3g32360, Tp1g13830, Tp7g24210, Tp1g07030, Tp7g22750, Tp3g01640, Tp6g33690, Tp3g24330, Tp5g29640, Tp6g01680, Tp6g24710, Tp5g35310, Tp5g08020
